Bordetella hinzii 4449

Carbohydrate-active enzymes of this genome, by CAZy family (locus or protein name [GenBank protein]).
Taxonomy ID: 103855
Lineage: cellular organisms; Bacteria; Pseudomonadati; Pseudomonadota; Betaproteobacteria; Burkholderiales; Alcaligenaceae; Bordetella
Glycoside Hydrolases (GH) in 22 proteins; GlycosylTransferases (GT) in 47 proteins; Carbohydrate Esterases (CE) in 1 proteins; Carbohydrate-Binding Modules (CBM) in 7 proteins

GH3 (1): CBR70_01230 [QDJ40015.1]
GH8 (1): CBR70_23160 [QDJ43965.1]
GH13 (2): CBR70_19450 [QDJ43304.1]; CBR70_19425 [QDJ43299.1]
GH13+GH13 (1): CBR70_19420 [QDJ43298.1]
GH23 (2): CBR70_00800 [QDJ39941.1]; CBR70_07515 [QDJ44079.1]
GH23+CBM50+CBM50 (1): CBR70_11660 [QDJ41915.1]
GH31 (1): CBR70_12185 [QDJ42003.1]
GH73 (1): CBR70_18025 (FlgJ) [QDJ43042.1]
GH77 (1): CBR70_19445 [QDJ43303.1]
GH102 (1): CBR70_10050 [QDJ41620.1]
GH103 (2): CBR70_16050 [QDJ42694.1]; CBR70_15880 [QDJ42664.1]
GH108 (1): CBR70_02705 [QDJ40277.1]
GH148 (1): CBR70_23260 [QDJ43983.1]
GHnc (3): CBR70_05840 [QDJ40859.1]; CBR70_14030 [QDJ42329.1]; CBR70_18385 [QDJ43110.1]
GT2 (9): CBR70_11725 [QDJ41925.1]; CBR70_23250 [QDJ43981.1]; CBR70_23175 [QDJ43968.1]; CBR70_16415 [QDJ42761.1]; CBR70_20340 [QDJ43463.1]; CBR70_19525 [QDJ43318.1]; CBR70_23255 [QDJ43982.1]; CBR70_19495 [QDJ43312.1]; CBR70_03960 [QDJ40509.1]
GT4 (16): CBR70_19515 [QDJ43316.1]; CBR70_09505 [QDJ41522.1]; CBR70_20320 (TviE) [QDJ43459.1]; CBR70_04965 [QDJ40693.1]; CBR70_04985 [QDJ40696.1]; CBR70_08055 [QDJ41256.1]; CBR70_04970 [QDJ40694.1]; CBR70_16420 [QDJ42762.1]; CBR70_19550 [QDJ43322.1]; CBR70_08005 [QDJ41247.1]; CBR70_16430 [QDJ42763.1]; CBR70_07585 [QDJ41170.1]; CBR70_03055 [QDJ40342.1]; CBR70_07985 [QDJ41243.1]; CBR70_08070 [QDJ41259.1]; CBR70_16405 [QDJ42759.1]
GT5 (1): CBR70_19415 [QDJ43297.1]
GT9 (4): CBR70_19535 [QDJ43320.1]; CBR70_07780 [QDJ41206.1]; CBR70_19520 [QDJ43317.1]; CBR70_16445 [QDJ42766.1]
GT19 (1): CBR70_18300 [QDJ43094.1]
GT26 (1): CBR70_23210 [QDJ43973.1]
GT28 (1): CBR70_12055 [QDJ41981.1]
GT30 (1): CBR70_07775 [QDJ44082.1]
GT41 (1): CBR70_17875 [QDJ43015.1]
GT51 (4): CBR70_17295 [QDJ42913.1]; CBR70_17545 [QDJ42956.1]; CBR70_08115 [QDJ41268.1]; CBR70_11140 [QDJ41818.1]
GT104 (1): CBR70_14010 [QDJ42325.1]
GT107 (1): CBR70_12240 [QDJ42012.1]
GT107+GT107 (1): CBR70_12310 [QDJ42020.1]
GT119 (2): CBR70_10380 [QDJ41681.1]; CBR70_12050 [QDJ41980.1]
GT121 (1): CBR70_07805 [QDJ41211.1]
GTnc (2): CBR70_20345 [QDJ44269.1]; CBR70_23265 [QDJ43984.1]
CE11 (1): CBR70_12085 [QDJ41987.1]
CBM48+GH13 (3): CBR70_19440 [QDJ43302.1]; CBR70_19435 [QDJ43301.1]; CBR70_19430 [QDJ43300.1]
CBM50 (3): CBR70_01790 [QDJ40111.1]; CBR70_06295 [QDJ40938.1]; CBR70_20760 [QDJ43536.1]